A KEGG organism pathway
Organism: Apteryx mantelli mantelli (North Island brown kiwi) (Eukaryotes > Animals > Birds > Palaeognathae)
The steps and any description are KEGG's general ones. This genome's genes are matched to them by orthology.

[Interactions and regulation (reference wiring, genes placed by orthology)]
  SUGT1 activates NOD1.
  NOD1 activates ATG16L1 and RIPK2/106483330 [RIPK2].
  ATG16L1 binds ATG5.
  ATG16L1 activates GABARAPL1 group (GABARAPL1, GABARAPL2, MAP1LC3B, MAP1LC3C, MAP1LC3A, 106500184 [MAP1LC]).
  ATG5 activates GABARAPL1 group.
  RIPK2/106483330 [RIPK2] activates TAB1/TAB2/TAB3 and TRAF3.
  TRAF3 activates IKBKE.
  IKBKE binds TBK1 and TANK.
  IKBKE activates IRF7 by phosphorylation.
  IRF7 activates 106495014 [IFNA]/106484418 [IFNA].
  TAB1/TAB2/TAB3 binds MAP3K7.
  MAP3K7 activates CHUK/IKBKB, MAPK1, MAPK9/MAPK10/MAPK8 and MAPK13 group (MAPK13, MAPK14, MAPK12, MAPK11) by phosphorylation.
  CHUK/IKBKB phosphorylates NFKBIA.
  NFKBIA dissociates from NFKB1.
  NFKB1 activates IL18, IL6, 106491802 [IL8] group (106491802 [IL8], 106491800 [IL8], 106491895 [IL8], 106485113 [IL8], 106485114 [IL8]) and 106496102 [CCL5].
  MAPK1 activates JUN by phosphorylation.
  JUN activates IL18, IL6, 106491802 [IL8] group and 106496102 [CCL5].
  MAPK13 group activates JUN by phosphorylation.
  MAPK9/MAPK10/MAPK8 activates JUN by phosphorylation.
  XIAP activates RIPK2/106483330 [RIPK2] by ubiquitination.
  BIRC2 activates RIPK2/106483330 [RIPK2] by ubiquitination.
  CARD9 activates RIPK2/106483330 [RIPK2].
  TRAF2/TRAF5/TRAF6 activates RIPK2/106483330 [RIPK2].
  TNFAIP3 activates RIPK2/106483330 [RIPK2].
  NLRX1 inhibits MAVS.
  MAVS activates TRAF3.
  ATP activates 106497670 [P2RX7].
  CTSB activates NLRP6/106495303 [NLRP3].
  NLRP6/106495303 [NLRP3] binds 106494503 [CARD8]/106493777 [CARD8].
  Calcium cation activates CASR/GPRC6A.
  CASR/GPRC6A activates PLCB4/PLCB1/PLCB2.
  PLCB4/PLCB1/PLCB2 activates D-myo-Inositol 1,4,5-trisphosphate.
  D-myo-Inositol 1,4,5-trisphosphate activates ITPR1/ITPR3/106488657 [ITPR2].
  ITPR1/ITPR3/106488657 [ITPR2] activates Calcium cation.
  Calcium cation activates NLRP6/106495303 [NLRP3].
  RNASEL activates DHX33.
  DHX33 binds MAVS.
  MAVS activates NLRP6/106495303 [NLRP3] by binding.
  MAVS binds MFN1/MFN2.
  NEK7 activates NLRP6/106495303 [NLRP3].
  BRCC3 activates NLRP6/106495303 [NLRP3].
  CASP8/106492412 [CASP8] activates 106484675 [CASP1].
  CASP8/106492412 [CASP8] binds FADD.
  TLR4 activates TICAM1 and 106490262 [MYD88].
  TICAM1 activates IRF7.
  106490262 [MYD88] activates IRAK4.
  IRAK4 binds TRAF6.
  106495014 [IFNA]/106484418 [IFNA] activates IFNAR1/IFNAR2.
  IFNAR1/IFNAR2 activates JAK1 and TYK2.
  JAK1 binds TYK2.
  JAK1 activates STAT1.
  NAMPT activates 106483650 [CYBB].
  106483650 [CYBB] binds 106491416 [CYBA].
  L-Homocysteine activates 106483650 [CYBB].
  RIPK1 activates DNM1L.
  TXNIP binds TXN2/106493863 [TXN]/106499586 [TXN].
  TXNIP activates NLRP6/106495303 [NLRP3].
  SUGT1 activates NLRP6/106495303 [NLRP3].
  SUGT1 binds HSP90AB1/HSP90AA1.
  HSP90AB1/HSP90AA1 binds NLRP6/106495303 [NLRP3].
  Nitric oxide inhibits NLRP6/106495303 [NLRP3].
  NFKBIA activates NFKB1 by dissociation.
  NFKB1 activates NLRP6/106495303 [NLRP3].
  106484675 [CASP1] activates IL18.
  106486726 [NLRP12] inhibits NFKB1.
  RHOA activates PKN2.
  TMEM173 activates TBK1.
  TBK1 activates IRF7 and NFKB1.
  NFKB1 activates 106495014 [IFNA]/106484418 [IFNA].

[Genes]
  NOD1 (106491238): nucleotide binding oligomerization domain containing 1 [K08727]
  106483330: receptor-interacting serine/threonine-protein kinase 2-like [K08846; EC 2.7.11.1]
  RIPK2 (106496319): receptor interacting serine/threonine kinase 2 [K08846; EC 2.7.11.1]
  CHUK (106495295): conserved helix-loop-helix ubiquitous kinase [K04467; EC 2.7.11.10]
  IKBKB (106487776): inhibitor of nuclear factor kappa B kinase subunit beta [K07209; EC 2.7.11.10]
  NFKBIA (106483033): NFKB inhibitor alpha [K04734]
  NFKB1 (106491979): nuclear factor kappa B subunit 1 [K02580]
  IL18 (106496023): interleukin 18 [K05482]
  IL6 (106483538): interleukin 6 [K05405]
  106491802: interleukin-8-like [K10030]
  106491800: platelet factor 4-like [K10030]
  106491895: interleukin-8-like [K10030]
  106485113: C-X-C motif chemokine 5-like [K10030]
  106485114: C-X-C motif chemokine 5-like [K10030]
  106496102: C-C motif chemokine 5-like [K12499]
  MAP3K7 (106489690): mitogen-activated protein kinase kinase kinase 7 [K04427; EC 2.7.11.25]
  TAB1 (106488645): TGF-beta activated kinase 1 (MAP3K7) binding protein 1 [K04403]
  TAB2 (106486816): TGF-beta activated kinase 1/MAP3K7 binding protein 2 [K04404]
  TAB3 (106500175): TGF-beta activated kinase 1/MAP3K7 binding protein 3 [K12793]
  MAPK1 (106486864): mitogen-activated protein kinase 1 [K04371; EC 2.7.11.24]
  MAPK9 (106493457): mitogen-activated protein kinase 9 [K04440; EC 2.7.11.24]
  MAPK10 (106496655): mitogen-activated protein kinase 10 [K04440; EC 2.7.11.24]
  MAPK8 (106497812): mitogen-activated protein kinase 8 [K04440; EC 2.7.11.24]
  MAPK13 (106487858): mitogen-activated protein kinase 13 [K04441; EC 2.7.11.24]
  MAPK14 (106487877): mitogen-activated protein kinase 14 [K04441; EC 2.7.11.24]
  MAPK12 (106495922): mitogen-activated protein kinase 12 [K04441; EC 2.7.11.24]
  MAPK11 (106495935): mitogen-activated protein kinase 11 [K04441; EC 2.7.11.24]
  JUN (106494500): Jun proto-oncogene, AP-1 transcription factor subunit [K04448]
  ATG16L1 (106484471): autophagy related 16 like 1 [K17890]
  ATG5 (106489696): autophagy related 5 [K08339]
  GABARAPL1 (106497285): GABA type A receptor associated protein like 1 [K08341]
  GABARAPL2 (106498800): GABA type A receptor associated protein like 2 [K08341]
  MAP1LC3B (106496348): microtubule associated protein 1 light chain 3 beta [K10435]
  106500184: microtubule-associated proteins 1A/1B light chain 3C-like [K10435]
  MAP1LC3C (106485407): microtubule associated protein 1 light chain 3 gamma [K10435]
  MAP1LC3A (106486227): microtubule associated protein 1 light chain 3 alpha [K10435]
  SUGT1 (106489250): SGT1 homolog, MIS12 kinetochore complex assembly cochaperone [K12795]
  XIAP (106487581): X-linked inhibitor of apoptosis [K04725; EC 2.3.2.27]
  BIRC2 (106495530): baculoviral IAP repeat containing 2 [K16060]
  TRAF2 (106494252): TNF receptor associated factor 2 [K03173; EC 2.3.2.27]
  TRAF5 (106490486): TNF receptor associated factor 5 [K09849]
  TRAF6 (106498355): TNF receptor associated factor 6 [K03175; EC 2.3.2.27]
  CARD9 (106487010): caspase recruitment domain family member 9 [K12794]
  TNFAIP3 (106497913): TNF alpha induced protein 3 [K11859; EC 3.4.19.12]
  MAVS (106484546): mitochondrial antiviral signaling protein [K12648]
  TRAF3 (106482974): TNF receptor associated factor 3 [K03174]
  TBK1 (106488940): TANK binding kinase 1 [K05410; EC 2.7.11.10]
  IKBKE (106482786): inhibitor of nuclear factor kappa B kinase subunit epsilon [K07211; EC 2.7.11.10]
  TANK (106499306): TRAF family member associated NFKB activator [K12650]
  IRF7 (106494854): interferon regulatory factor 7 [K09447]
  106495014: interferon omega-1-like [K05414]
  106484418: interferon alpha-10-like [K05414]
  NLRX1 (106496071): NLR family member X1 [K12653]
  ANTXR2 (106484908): anthrax toxin receptor 2 [K20909]
  ANTXRL (106497790): anthrax toxin receptor-like [K20909]
  ANTXR1 (106486040): anthrax toxin receptor 1 [K20909]
  106484675: caspase-1-like [K01370; EC 3.4.22.36]
  BCL2 (106482986): BCL2, apoptosis regulator [K02161]
  BCL2L1 (106497383): BCL2 like 1 [K04570]
  CTSB (106483924): cathepsin B [K01363; EC 3.4.22.1]
  106495303: NACHT, LRR and PYD domains-containing protein 3-like [K12800]
  NLRP6 (106489120): NLR family pyrin domain containing 6 [K12800]
  PANX1 (106495499): pannexin 1 [K03443]
  106497670: P2X purinoceptor 7-like [K05220]
  TRPM2 (106485607): transient receptor potential cation channel subfamily M member 2 [K04977; EC 3.6.1.13]
  106496405: transient receptor potential cation channel subfamily M member 7-like [K04982; EC 2.7.11.1]
  106493771: transient receptor potential cation channel subfamily V member 2-like [K04971]
  CASR (106497195): calcium sensing receptor [K04612]
  GPRC6A (106497941): G protein-coupled receptor class C group 6 member A [K04622]
  PLCB4 (106490470): phospholipase C beta 4 [K05858; EC 3.1.4.11]
  PLCB1 (106490480): phospholipase C beta 1 [K05858; EC 3.1.4.11]
  PLCB2 (106486714): phospholipase C beta 2 [K05858; EC 3.1.4.11]
  ITPR1 (106489801): inositol 1,4,5-trisphosphate receptor type 1 [K04958]
  106488657: inositol 1,4,5-trisphosphate receptor type 2 [K04959]
  ITPR3 (106496749): inositol 1,4,5-trisphosphate receptor type 3 [K04960]
  VDAC1 (106487263): voltage dependent anion channel 1 [K05862]
  VDAC2 (106498931): voltage dependent anion channel 2 [K15040]
  VDAC3 (106487778): voltage dependent anion channel 3 [K15041]
  MCU (106498571): mitochondrial calcium uniporter [K20858]
  RNASEL (106494077): ribonuclease L [K01165]
  DHX33 (106497354): DEAH-box helicase 33 [K17820; EC 5.6.2.6]
  MFN1 (106482241): mitofusin 1 [K21356; EC 3.6.5.-]
  MFN2 (106482467): mitofusin 2 [K06030; EC 3.6.5.-]
  RIPK1 (106483966): receptor interacting serine/threonine kinase 1 [K02861; EC 2.7.11.1]
  DNM1L (106488599): dynamin 1 like [K17065; EC 3.6.5.5]
  NAMPT (106485277): nicotinamide phosphoribosyltransferase [K03462; EC 2.4.2.12]
  106483650: cytochrome b-245 heavy chain [K21421; EC 1.-.-.-]
  106491416: cytochrome b-245 light chain [K08009]
  TXNIP (106495948): thioredoxin interacting protein [K20910]
  106493863: thioredoxin [K03671]
  TXN2 (106488908): thioredoxin 2 [K03671]
  106499586: thioredoxin-like [K03671]
  NEK7 (106499723): NIMA related kinase 7 [K20876; EC 2.7.11.34]
  BRCC3 (106482678): BRCA1/BRCA2-containing complex subunit 3 [K11864; EC 3.4.19.-]
  HSP90AB1 (106485522): heat shock protein 90 alpha family class B member 1 [K04079]
  HSP90AA1 (106482967): heat shock protein 90 alpha family class A member 1 [K04079]
  106494503: uncharacterized LOC106494503 [K12801]
  106493777: NACHT, LRR and PYD domains-containing protein 1-like [K12801]
  PSTPIP1 (106496439): proline-serine-threonine phosphatase interacting protein 1 [K12804]
  106492412: caspase-8-like [K04398; EC 3.4.22.61]
  CASP8 (106492473): caspase 8 [K04398; EC 3.4.22.61]
  FADD (106498371): Fas associated via death domain [K02373]
  106486726: NACHT, LRR and PYD domains-containing protein 3-like [K20865]
  PRKCD (106485957): protein kinase C delta [K06068; EC 2.7.11.13]
  TP53BP1 (106494099): tumor protein p53 binding protein 1 [K20915]
  RHOA (106491145): ras homolog family member A [K04513]
  PKN2 (106499803): protein kinase N2 [K23691; EC 2.7.11.13]
  YWHAE (106487710): tyrosine 3-monooxygenase/tryptophan 5-monooxygenase activation protein epsilon [K06630]
  IFNAR1 (106494990): interferon alpha and beta receptor subunit 1 [K05130]
  IFNAR2 (106494988): interferon alpha and beta receptor subunit 2 [K05131]
  JAK1 (106487285): Janus kinase 1 [K11217; EC 2.7.10.2]
  TYK2 (106491559): tyrosine kinase 2 [K11219; EC 2.7.10.2]
  STAT1 (106492439): signal transducer and activator of transcription 1 [K11220]
  TLR4 (106499946): toll like receptor 4 [K10160]
  TICAM1 (106484486): toll like receptor adaptor molecule 1 [K05842]
  106490262: myeloid differentiation primary response protein MyD88-like [K04729]
  IRAK4 (106488895): interleukin 1 receptor associated kinase 4 [K04733; EC 2.7.11.1]
  TMEM173 (106494309): transmembrane protein 173 [K12654]

This pathway is NOD-like receptor signaling pathway - Apteryx mantelli mantelli (North Island brown kiwi).
KEGG pathway aam04621
Class: Organismal Systems > Immune system
